# Cellular respiration > oxidative phosphorylation > NADH dehydrogenase complex > assembly > assembly factor *(NDUFAF3)

Organism: Solanum tuberosum
Source: MapMan bin assignment (Mercator4 v7, UniTato)

Genes assigned to this bin (1):
- Soltu.DM.01G029550

Identifier: 2.4.1.5.4
Parent bin: Cellular respiration > oxidative phosphorylation > NADH dehydrogenase complex > assembly
